Pathway: Non-homologous end-joining - Pseudomonas tructae
KEGG pathway ptk03450
Organism: Pseudomonas tructae (Prokaryotes > Bacteria > other Gammaproteobacteria > Pseudomonas)
Projected from a reference pathway through KEGG orthologs, so not all of it need apply to this organism.
Class: Genetic Information Processing > Replication and repair

[Genes]
* EXN22_15665: Ku protein [K10979]
* ligD (EXN22_15625): DNA ligase D [K01971; EC 6.5.1.1]
